A KEGG organism pathway
Organism: Lepeophtheirus salmonis (salmon louse) (Eukaryotes > Animals > other Arthropods > Crustaceans)
The steps and any description are KEGG's general ones. This genome's genes are matched to them by orthology.

## Reaction sequence 1
1) beta-D-Glucose 6-phosphate => D-Glucono-1,5-lactone 6-phosphate. beta-D-Glucose 6-phosphate + NADP+ <=> D-Glucono-1,5-lactone 6-phosphate + NADPH + H+ (R02736, EC 1.1.1.363, 1.1.1.49). Catalysed by glucose-6-phosphate 1-dehydrogenase: 121130118. Alternatively: beta-D-Glucose 6-phosphate + NAD+ <=> D-Glucono-1,5-lactone 6-phosphate + NADH + H+ (R10907, EC 1.1.1.363). Catalysed by glucose-6-phosphate 1-dehydrogenase: 121130118.
2) D-Glucono-1,5-lactone 6-phosphate => 6-Phospho-D-gluconate. D-Glucono-1,5-lactone 6-phosphate + H2O <=> 6-Phospho-D-gluconate (R02035, EC 3.1.1.31). Catalysed by 6-phosphogluconolactonase: Pgls (121125972).
3) 6-Phospho-D-gluconate => D-Ribulose 5-phosphate. 6-Phospho-D-gluconate + NADP+ <=> D-Ribulose 5-phosphate + CO2 + NADPH + H+ (R01528, EC 1.1.1.44). Catalysed by 6-phosphogluconate dehydrogenase: Pgd (121130566). Alternatively: 6-Phospho-D-gluconate + NAD+ <=> D-Ribulose 5-phosphate + CO2 + NADH + H+ (R10221, EC 1.1.1.343). Catalysed by 6-phosphogluconate dehydrogenase: Pgd.
4) D-Ribulose 5-phosphate <=> D-Xylulose 5-phosphate (R01529, EC 5.1.3.1). Catalysed by ribulose-phosphate 3-epimerase: Rpe (121118256).
5) From the product of step 3: D-Ribulose 5-phosphate <=> D-Ribose 5-phosphate. D-Ribose 5-phosphate <=> D-Ribulose 5-phosphate (R01056, EC 5.3.1.6). Catalysed by ribose 5-phosphate isomerase A: Rpi (121123330).
6) D-Ribose 5-phosphate + D-Xylulose 5-phosphate <=> Sedoheptulose 7-phosphate + D-Glyceraldehyde 3-phosphate. Sedoheptulose 7-phosphate + D-Glyceraldehyde 3-phosphate <=> D-Ribose 5-phosphate + D-Xylulose 5-phosphate (R01641, EC 2.2.1.1). Catalysed by transketolase: 121119502.
7) Sedoheptulose 7-phosphate + D-Glyceraldehyde 3-phosphate <=> D-Erythrose 4-phosphate + D-Fructose 6-phosphate (R08575, EC 2.2.1.2). Catalysed by transaldolase: Taldo (121123756).
8) D-Erythrose 4-phosphate + D-Xylulose 5-phosphate <=> D-Fructose 6-phosphate + D-Glyceraldehyde 3-phosphate. D-Fructose 6-phosphate + D-Glyceraldehyde 3-phosphate <=> D-Erythrose 4-phosphate + D-Xylulose 5-phosphate (R01067, EC 2.2.1.1). Catalysed by transketolase: 121119502.
9) D-Fructose 6-phosphate <=> alpha-D-Glucose 6-phosphate. alpha-D-Glucose 6-phosphate <=> D-Fructose 6-phosphate (R13199, EC 5.3.1.9). Catalysed by glucose-6-phosphate isomerase: Pgi (121132654).
10) alpha-D-Glucose 6-phosphate <=> beta-D-Glucose 6-phosphate (R02739, EC 5.3.1.9). Catalysed by glucose-6-phosphate isomerase: Pgi.

## Reaction sequence 2 (genes listed for only part of it)
1) D-Ribulose 5-phosphate + Formaldehyde <=> D-arabino-Hex-3-ulose 6-phosphate. Reaction R05338. No gene is listed for this step.
2) D-arabino-Hex-3-ulose 6-phosphate <=> D-Fructose 6-phosphate. Reaction R05339. No gene is listed for this step.
3) D-Fructose 6-phosphate => D-Fructose 1,6-bisphosphate. ATP + D-Fructose 6-phosphate <=> ADP + D-Fructose 1,6-bisphosphate (R00756, EC 2.7.1.11). Catalysed by 6-phosphofructokinase 1: Pfk (121122451).
4) D-Fructose 1,6-bisphosphate <=> D-Glyceraldehyde 3-phosphate. D-Fructose 1,6-bisphosphate <=> Glycerone phosphate + D-Glyceraldehyde 3-phosphate (R01068, EC 4.1.2.13). Catalysed by fructose-bisphosphate aldolase, class I: 121113592; fructose-bisphosphate aldolase, class II: 121122444.

## Further reactions
- D-Ribose 5-phosphate <=> 5-Phospho-alpha-D-ribose 1-diphosphate. ATP + D-Ribose 5-phosphate <=> AMP + 5-Phospho-alpha-D-ribose 1-diphosphate (R01049, EC 2.7.6.1). Catalysed by ribose-phosphate pyrophosphokinase: 121119917, 121132574.
- D-Fructose 1,6-bisphosphate => D-Fructose 6-phosphate. D-Fructose 1,6-bisphosphate + H2O <=> D-Fructose 6-phosphate + Orthophosphate (R00762, EC 3.1.3.11). Catalysed by fructose-1,6-bisphosphatase I: 121123727, fbp (121127625).
- alpha-D-Glucose 6-phosphate <=> beta-D-Fructose 6-phosphate (R02740, EC 5.3.1.9). Catalysed by glucose-6-phosphate isomerase: Pgi.
- D-Glycerate => 2-Phospho-D-glycerate. D-Glycerate + ATP <=> 2-Phospho-D-glycerate + ADP (R08572, EC 2.7.1.165). Catalysed by glycerate 2-kinase: 121114588.
- D-Ribose <=> D-Ribose 5-phosphate. ATP + D-Ribose <=> ADP + D-Ribose 5-phosphate (R01051, EC 2.7.1.15). Catalysed by ribokinase: 121127690.
- alpha-D-Ribose 1-phosphate <=> D-Ribose 5-phosphate (R01057, EC 5.4.2.2, 5.4.2.7). Catalysed by phosphoglucomutase: Pgm1 (121117711); phosphoglucomutase / phosphopentomutase: Pgm2a (121131942).
- Sedoheptulose => Sedoheptulose 7-phosphate. ATP + Sedoheptulose <=> ADP + Sedoheptulose 7-phosphate (R01844, EC 2.7.1.14). Catalysed by sedoheptulokinase: 121119798.
- 2-Deoxy-D-ribose 1-phosphate <=> 2-Deoxy-D-ribose 5-phosphate (R02749, EC 5.4.2.7). Catalysed by phosphoglucomutase / phosphopentomutase: Pgm2a.
- 2-Deoxy-D-ribose 5-phosphate <=> D-Glyceraldehyde 3-phosphate. 2-Deoxy-D-ribose 5-phosphate <=> D-Glyceraldehyde 3-phosphate + Acetaldehyde (R01066, EC 4.1.2.4). Catalysed by deoxyribose-phosphate aldolase: Dera (121132499).
- Deoxyribose <=> 2-Deoxy-D-ribose 5-phosphate. 2-Deoxy-D-ribose 5-phosphate + ADP <=> Deoxyribose + ATP (R02750, EC 2.7.1.15). Catalysed by ribokinase: 121127690.

Name of this pathway: Pentose phosphate pathway - Lepeophtheirus salmonis (salmon louse)
KEGG pathway lsm00030
Class: Metabolism > Carbohydrate metabolism

The pentose phosphate pathway is a process of glucose turnover that produces NADPH as reducing equivalents and pentoses as essential parts of nucleotides. There are two different phases in the pathway. One is irreversible oxidative phase in which glucose-6P is converted to ribulose-5P by oxidative decarboxylation, and NADPH is generated. The other is reversible non-oxidative phase in which phosphorylated sugars are interconverted to generate xylulose-5P, ribulose-5P, and ribose-5P. Phosphoribosyl pyrophosphate (PRPP) formed from ribose-5P is an activated compound used in the biosynthesis of histidine and purine/pyrimidine nucleotides. This pathway map also shows the Entner-Doudoroff pathway where 6-P-gluconate is dehydrated and then cleaved into pyruvate and glyceraldehyde-3P.

## Modules complete in this genome
- Pentose phosphate pathway (Pentose phosphate cycle) (M00004)
- PRPP biosynthesis, ribose-5P => PRPP (M00005)
- Pentose phosphate pathway, oxidative phase, glucose-6P => ribulose-5P (M00006)
- Pentose phosphate pathway, non-oxidative phase, fructose-6P => ribose-5P (M00007)
